L-arginine biosynthesis in Oryzias sinensis

Class: Amino-acid biosynthesis. Proteins placed by automatic annotation (unreviewed entries).

Sub-pathway: L-arginine from L-ornithine and carbamoyl phosphate
Step 2 of 3: argininosuccinate synthase (EC 6.3.4.5). Genes: ENSOSIG00000016127.1 (A0A8C7YNX1)
  L-citrulline + L-aspartate + ATP = 2-(N(omega)-L-arginino)succinate + AMP + diphosphate + H(+) [RHEA:10932]
